Organism: Marinobacter nanhaiticus D15-8W. Proteins placed by automatic annotation (unreviewed entries).

Member: mannuronan 5-epimerase (EC 5.1.3.37). Genes: J057_24085 (A0A371CGC5)
  [(1->4)-beta-D-mannuronosyl](n) = [alginate](n) [RHEA:45572]

Pathway: alginate biosynthesis (glycan biosynthesis) in Marinobacter nanhaiticus D15-8W.
